Pathway: Arginine and proline metabolism - Sodalis ligni
KEGG pathway slig00330
Organism: Sodalis ligni (Prokaryotes > Bacteria > Enterobacteria > Sodalis)
Projected from a reference pathway through KEGG orthologs, so not all of it need apply to this organism.
Class: Metabolism > Amino acid metabolism

Polyamine biosynthesis, arginine => agmatine => putrescine => spermidine (module M00133, complete in this genome)
Step 1: L-Arginine => Agmatine. L-Arginine <=> Agmatine + CO2 (R00566, EC 4.1.1.19). Catalysed by arginine decarboxylase: GTU79_13130; arginine decarboxylase: speA (GTU79_04245).
Step 2: Agmatine => Putrescine. Agmatine + H2O <=> Putrescine + Urea (R01157, EC 3.5.3.11). Catalysed by agmatinase: speB (GTU79_04250), GTU79_12275.
Step 3: New starting compound: S-Adenosyl-L-methionine => S-Adenosylmethioninamine. S-Adenosyl-L-methionine + H+ <=> S-Adenosylmethioninamine + CO2 (R00178, EC 4.1.1.50). Catalysed by S-adenosylmethionine decarboxylase: speD (GTU79_22930).
Step 4: S-Adenosylmethioninamine + Putrescine => Spermidine. S-Adenosylmethioninamine + Putrescine <=> 5'-Methylthioadenosine + Spermidine (R01920, EC 2.5.1.16). Catalysed by spermidine synthase: speE (GTU79_22925).

Proline biosynthesis, glutamate => proline (module M00015, complete in this genome)
Step 1: L-Glutamate => L-Glutamyl 5-phosphate. ATP + L-Glutamate <=> ADP + L-Glutamyl 5-phosphate (R00239, EC 2.7.2.11). Catalysed by glutamate 5-kinase: proB (GTU79_22035).
Step 2: L-Glutamyl 5-phosphate => L-Glutamate 5-semialdehyde. L-Glutamate 5-semialdehyde + Orthophosphate + NADP+ <=> L-Glutamyl 5-phosphate + NADPH + H+ (R03313, EC 1.2.1.41). Catalysed by glutamate-5-semialdehyde dehydrogenase: proA (GTU79_22030).
Step 3: L-Glutamate 5-semialdehyde <=> (S)-1-Pyrroline-5-carboxylate. L-Glutamate 5-semialdehyde <=> (S)-1-Pyrroline-5-carboxylate + H2O (R03314). Non-enzymatic.
Step 4: (S)-1-Pyrroline-5-carboxylate <=> L-Proline. L-Proline + NADP+ <=> (S)-1-Pyrroline-5-carboxylate + NADPH + H+ (R01251, EC 1.5.1.2). Catalysed by pyrroline-5-carboxylate reductase: GTU79_04160.

Arginine succinyltransferase pathway, arginine => glutamate (module M00879, partly present)
Step 1: L-Arginine => N2-Succinyl-L-arginine. Succinyl-CoA + L-Arginine <=> CoA + N2-Succinyl-L-arginine (R00832, EC 2.3.1.109). Catalysed by arginine N-succinyltransferase: astA (GTU79_14005).
Step 2: N2-Succinyl-L-arginine => N2-Succinyl-L-ornithine. N2-Succinyl-L-arginine + 2 H2O <=> N2-Succinyl-L-ornithine + CO2 + 2 Ammonia (R04189, EC 3.5.3.23). Catalysed by succinylarginine dihydrolase: astB (GTU79_14010).
Step 3: N2-Succinyl-L-ornithine => N-Succinyl-L-glutamate 5-semialdehyde. Reaction R04217. No gene is listed for this step.
Step 4: N-Succinyl-L-glutamate 5-semialdehyde => N-Succinyl-L-glutamate. N-Succinyl-L-glutamate 5-semialdehyde + NAD+ + H2O <=> N-Succinyl-L-glutamate + NADH + H+ (R05049, EC 1.2.1.71). Catalysed by succinylglutamic semialdehyde dehydrogenase: astD (GTU79_26005).
Step 5: N-Succinyl-L-glutamate => L-Glutamate. N-Succinyl-L-glutamate + H2O <=> L-Glutamate + Succinate (R00411, EC 3.5.1.96). Catalysed by succinylglutamate desuccinylase: GTU79_26000.

Further reactions
  N4-Acetylaminobutanal => 4-Acetamidobutanoate. N4-Acetylaminobutanal + NAD+ + H2O <=> 4-Acetamidobutanoate + NADH + H+ (R05050, EC 1.2.1.3). Catalysed by aldehyde dehydrogenase (NAD+): GTU79_04070, GTU79_09830, GTU79_17995.
  Putrescine => gamma-L-Glutamylputrescine. ATP + L-Glutamate + Putrescine <=> ADP + Orthophosphate + gamma-L-Glutamylputrescine (R07414, EC 6.3.1.11). Catalysed by gamma-glutamylputrescine synthase: GTU79_18195.
  (S)-1-Pyrroline-5-carboxylate <=> L-Proline. L-Proline + NAD+ <=> (S)-1-Pyrroline-5-carboxylate + NADH + H+ (R01248, EC 1.5.1.2). Catalysed by pyrroline-5-carboxylate reductase: GTU79_04160.
  L-Ornithine => Putrescine. L-Ornithine <=> Putrescine + CO2 (R00670, EC 4.1.1.17). Catalysed by ornithine decarboxylase: GTU79_04115.
  4-Guanidinobutanamide => 4-Guanidinobutanoate. 4-Guanidinobutanamide + H2O <=> 4-Guanidinobutanoate + Ammonia (R03180, EC 3.5.1.4). Catalysed by amidase: GTU79_09575, GTU79_12920.
  4-Aminobutyraldehyde => 4-Aminobutanoate. 4-Aminobutyraldehyde + NADP+ + H2O <=> 4-Aminobutanoate + NADPH + H+ (R01986, EC 1.2.1.3). Catalysed by aldehyde dehydrogenase (NAD+): GTU79_04070, GTU79_09830, GTU79_17995.
  4-Aminobutyraldehyde => 4-Aminobutanoate. 4-Aminobutyraldehyde + NAD+ + H2O <=> 4-Aminobutanoate + NADH + H+ (R02549, EC 1.2.1.19, 1.2.1.3). Catalysed by aldehyde dehydrogenase (NAD+): GTU79_04070, GTU79_09830, GTU79_17995; aminobutyraldehyde dehydrogenase: patD (GTU79_26495).
  Putrescine => N-Acetylputrescine. Acetyl-CoA + Putrescine <=> CoA + N-Acetylputrescine (R01154, EC 2.3.1.57). Catalysed by diamine N-acetyltransferase: speG (GTU79_05505).
  Putrescine => 4-Aminobutyraldehyde. Putrescine + 2-Oxoglutarate <=> 4-Aminobutyraldehyde + L-Glutamate (R01155, EC 2.6.1.82). Catalysed by putrescine aminotransferase: ygjG (GTU79_26480).
  Creatinine <=> Creatine. Creatinine + H2O <=> Creatine (R01884, EC 3.5.2.10). Catalysed by creatinine amidohydrolase: GTU79_13615, GTU79_21545.
  Creatinine => N-Methylhydantoin. Creatinine + H2O <=> N-Methylhydantoin + Ammonia (R02922, EC 3.5.4.21). Catalysed by cytosine/creatinine deaminase: GTU79_02300.
  N-Methylhydantoin <=> N-Carbamoylsarcosine. ATP + N-Methylhydantoin + 2 H2O <=> ADP + Orthophosphate + N-Carbamoylsarcosine (R03187, EC 3.5.2.14). Catalysed by N-methylhydantoinase A: GTU79_03520, GTU79_10480, GTU79_24105, GTU79_26375; N-methylhydantoinase B: GTU79_24115.
  L-1-Pyrroline-3-hydroxy-5-carboxylate => Hydroxyproline. Hydroxyproline + NAD+ <=> L-1-Pyrroline-3-hydroxy-5-carboxylate + NADH + H+ (R03291, EC 1.5.1.2). Catalysed by pyrroline-5-carboxylate reductase: GTU79_04160.
  L-1-Pyrroline-3-hydroxy-5-carboxylate => Hydroxyproline. Hydroxyproline + NADP+ <=> L-1-Pyrroline-3-hydroxy-5-carboxylate + NADPH + H+ (R03293, EC 1.5.1.2). Catalysed by pyrroline-5-carboxylate reductase: GTU79_04160.
  L-erythro-4-Hydroxyglutamate => (4R)-4-Hydroxy-2-oxoglutarate. L-erythro-4-Hydroxyglutamate + 2-Oxoglutarate <=> (4R)-4-Hydroxy-2-oxoglutarate + L-Glutamate (R05052, EC 2.6.1.1). Catalysed by aspartate aminotransferase: GTU79_04740; aspartate aminotransferase: GTU79_08545.
  L-erythro-4-Hydroxyglutamate => (4R)-4-Hydroxy-2-oxoglutarate. D-Aspartate + (4R)-4-Hydroxy-2-oxoglutarate <=> Oxaloacetate + L-erythro-4-Hydroxyglutamate (R05053, EC 2.6.1.21). Catalysed by D-alanine transaminase: GTU79_03875.
  Peptide => L-Proline. Peptide + H2O <=> L-Proline + Peptide (R00135, EC 3.4.11.5). Catalysed by proline iminopeptidase: GTU79_20030.
  trans-3-Hydroxy-L-proline => 1-Pyrroline-2-carboxylate. trans-3-Hydroxy-L-proline <=> 1-Pyrroline-2-carboxylate + H2O (R04374, EC 4.2.1.77). Catalysed by trans-L-3-hydroxyproline dehydratase: GTU79_12555.
  cis-3-Hydroxy-L-proline => 1-Pyrroline-2-carboxylate. cis-3-Hydroxy-L-proline <=> 1-Pyrroline-2-carboxylate + H2O (R11625, EC 4.2.1.171). Catalysed by cis-L-3-hydroxyproline dehydratase: GTU79_12535.

Compounds on the reference map, across all species
Peptide; S-Adenosyl-L-methionine; Pyruvate; L-Glutamate; Glyoxylate; L-Arginine; L-Ornithine; Urea; Putrescine; L-Proline; Agmatine; Sarcosine; p-Coumaroyl-CoA; Creatine; Spermidine; 4-Aminobutanoate; Feruloyl-CoA; 5-Aminopentanoate; N-Carbamoylputrescine; L-Aspartate 4-semialdehyde; Nitric oxide; 4-Aminobutyraldehyde; Guanidinoacetate; Spermine; D-Proline; Creatinine; Homocarnosine; 1,3-Diaminopropane; 4-Guanidinobutanoate; N-Carbamoylsarcosine; 5-Amino-2-oxopentanoic acid; S-Adenosylmethioninamine; Hydroxyproline; L-Glutamate 5-semialdehyde; N-Acetyl-L-glutamate 5-semialdehyde; Nopaline; Phosphocreatine; N-Methylhydantoin; 4-Guanidinobutanal; N-Acetylputrescine; 4-Acetamidobutanoate; 4-Guanidinobutanamide; Phosphoguanidinoacetate; L-Glutamyl 5-phosphate; N2-Succinyl-L-arginine; Norspermidine; N2-Succinyl-L-ornithine; 1-Pyrroline-2-carboxylate; 5-Guanidino-2-oxopentanoate; (S)-1-Pyrroline-5-carboxylate; Octopine; L-1-Pyrroline-3-hydroxy-5-carboxylate; trans-3-Hydroxy-L-proline; N-Succinyl-L-glutamate; N-Succinyl-L-glutamate 5-semialdehyde; N(omega)-Hydroxyarginine; N4-Acetylaminobutanal; L-4-Hydroxyglutamate semialdehyde; L-Arginine phosphate; (4R)-4-Hydroxy-2-oxoglutarate; L-erythro-4-Hydroxyglutamate; Feruloylputrescine; gamma-L-Glutamylputrescine; gamma-Glutamyl-gamma-aminobutyraldehyde; 4-(L-gamma-Glutamylamino)butanoate; Carboxyspermidine; Carboxynorspermidine; p-Coumaroylputrescine; cis-3-Hydroxy-L-proline; N1-(3-Aminopropyl)agmatine; N1-[(S)-3-amino-3-carboxypropyl]agmatine

Modules complete in this genome
  Polyamine biosynthesis, arginine => agmatine => putrescine => spermidine (M00133)
  Proline biosynthesis, glutamate => proline (M00015)

Related pathways
  Citrate cycle (TCA cycle); Arginine biosynthesis; Alanine, aspartate and glutamate metabolism; Glycine, serine and threonine metabolism; Cysteine and methionine metabolism; Lysine degradation; beta-Alanine metabolism; D-Amino acid metabolism; Glutathione metabolism; Glyoxylate and dicarboxylate metabolism; Butanoate metabolism; Pantothenate and CoA biosynthesis
